One subsystem of Gut microbiome atlas model msp_1150, a genome-scale metabolic model of unclassified Ruminococcaceae (metagenomic species pangenome msp_1150): 3 reactions.
The model file names no subsystems; reactions are grouped by the subsystem or pathway that their identifiers have in BiGG, VMH, KEGG or MetaCyc, so a group may be only a fragment of its pathway.

1. Acetyl-CoA:orthophosphate acetyltransferase, EC 2.3.1.8
   Phosphate + Acetyl-CoA + H+ ⇌ CoA + Acetylphosphate  (cytosol)

2. ATP:acetate phosphotransferase, EC 2.7.2.1, 2.7.2.15
   ADP + Acetylphosphate → ATP + Acetate + H+  (cytosol)

3. rxn01758
   H2O + NAD + 3-Sulfinoalanine → NADH + H+ + L-Cysteate  (cytosol)

Subsystem: Taurine and hypotaurine metabolism